Organism: Pukyongiella litopenaei. Proteins placed by automatic annotation (unreviewed entries).

Member: L-erythrulose-1-phosphate isomerase (EC 5.3.1.33). Genes: tpiA (C6Y53_04250, A0A2S0MM77)
  L-erythrulose 1-phosphate = D-erythrulose 4-phosphate [RHEA:49588]

Pathway: erythritol degradation (carbohydrate metabolism) in Pukyongiella litopenaei.
